Organism: Spirodela polyrhiza
Source: MapMan bin assignment (MapMan store resource 545)

Genes assigned to this bin (1):
- spipo4g0015200

MapMan bin: RNA processing > mRNA silencing > miRNA pathway > RNA-induced silencing complex (RISC) assembly and export > AGO1-regulatory protein (SQN)
Identifier: 16.5.2.2.2
Parent bin: RNA processing > mRNA silencing > miRNA pathway > RNA-induced silencing complex (RISC) assembly and export
